23S rRNA modification in Duganella dendranthematis AF9R3

Genome GCF_012849375.1 (Betaproteobacteria); 8 of 12 orthologous groups present.

- RlmE, 23S rRNA U2552 (ribose-2'-O)-methylase RlmE/FtsJ (COG0293; EC 2.1.1.166): HH213_RS22075 (WP_110848388.1, 230 aa)
- RlmH, 23S rRNA pseudoU1915 N3-methylase RlmH (COG1576; EC 2.1.1.177): HH213_RS05680 (WP_160989439.1, 156 aa)
- RlmJ, 23S rRNA A2030 N6-methylase RlmJ (COG2961; EC 2.1.1.266): HH213_RS00435 (WP_110848742.1, 319 aa)
- RlmK, 23S rRNA G2069 N7-methylase RlmK or C1962 C5-methylase RlmI (COG1092; EC 2.1.1.264): HH213_RS21040 (WP_161047312.1, 214 aa)
- RlmL, 23S rRNA G2445 N2-methylase RlmL (COG0116; EC 2.1.1.173): HH213_RS08685 (WP_169115047.1, 389 aa)
- RlmN, 23S rRNA A2503 and tRNA A37 adenine C2-methylase RlmN (COG0820; EC 2.1.1.192): HH213_RS02395 (WP_110849072.1, 390 aa)
- RlhA, 23S rRNA C2501 and tRNA U34 5'-hydroxylation protein RlhA/YrrN/YrrO (COG0826): HH213_RS14565 (WP_169112694.1, 451 aa), HH213_RS26160 (WP_169114208.1, 656 aa), HH213_RS29695 (WP_169114832.1, 299 aa), HH213_RS29700 (WP_169114834.1, 339 aa)
- RluA, 23S rRNA- or tRNA-specific pseudouridine synthase RluA (COG0564; EC 5.4.99.28;EC 5.4.99.29): HH213_RS15060 (WP_169112754.1, 296 aa), HH213_RS24140 (WP_161052254.1, 348 aa)
Not found in this genome: RlmF (COG3129), RlmM (COG2933), MrnC (COG1939), YhaM (COG3481)
